RNA degradation - Georhizobium profundi
KEGG pathway abaw03018
Organism: Georhizobium profundi (Prokaryotes > Bacteria > Alphaproteobacteria > Georhizobium)
Derived from the reference map by orthology, which does not show that the pathway is active here.
Class: Genetic Information Processing > Folding, sorting and degradation

The correct processing, quality control and turnover of cellular RNA molecules are critical to many aspects in the expression of genetic information. In eukaryotes, two major pathways of mRNA decay exist and both pathways are initiated by poly(A) shortening of the mRNA. In the 5' to 3' pathway, this is followed by decapping which then permits the 5' to 3' exonucleolytic degradation of transcripts. In the 3' to 5' pathway, the exosome, a large multisubunit complex, plays a key role. The exosome exists in archaeal cells, too. In bacteria, endoribonuclease E, a key enzyme involved in RNA decay and processing, organizes a protein complex called degradosome. RNase E or R interacts with the phosphate-dependent exoribonuclease polynucleotide phosphorylase, DEAD-box helicases, and additional factors in the RNA-degrading complex.

Genes:
* D5400_15100: RNA degradosome polyphosphate kinase [K00937; EC 2.7.4.1]
* pnp (D5400_01600): polyribonucleotide nucleotidyltransferase [K00962; EC 2.7.7.8]
* D5400_07600: CCA tRNA nucleotidyltransferase [K00970; EC 2.7.7.19]
* D5400_13445: phosphopyruvate hydratase [K01689; EC 4.2.1.11]
* recQ (D5400_13025): DNA helicase RecQ [K03654; EC 5.6.2.4]
* dnaK (D5400_01260): molecular chaperone DnaK [K04043]
* groL (D5400_10255): chaperonin GroEL [K04077; EC 5.6.1.7]
* groL (D5400_18970): chaperonin GroEL [K04077; EC 5.6.1.7]
* D5400_20560: hypothetical protein [K04077; EC 5.6.1.7]
* D5400_06870: DEAD/DEAH box helicase [K05592; EC 5.6.2.7]
* D5400_13555: ribonuclease E/G [K08300; EC 3.1.26.12]
* D5400_10355: DEAD/DEAH box helicase [K11927; EC 5.6.2.7]
* rnr (D5400_14440): ribonuclease R [K12573; EC 3.1.13.1]
* ppk2 (D5400_05280): polyphosphate kinase 2 [K22468; EC 2.7.4.34]
